Glycerol degradation via glycerol kinase pathway in Trueperella bialowiezensis

Class: Polyol metabolism. Proteins placed by automatic annotation (unreviewed entries).

Sub-pathway: sn-glycerol 3-phosphate from glycerol
Step 1 of 1: glycerol kinase (EC 2.7.1.30). Genes: glpK (NCTC13354_01389, A0A3S4YYL7)
  glycerol + ATP = sn-glycerol 3-phosphate + ADP + H(+) [RHEA:21644]
